DTTP biosynthesis in Porphyromonas levii

Class: Pyrimidine metabolism. Proteins placed by automatic annotation (unreviewed entries).

Member: thymidylate synthase (EC 2.1.1.45). Genes: thyA (E4P47_07135, A0A4Y8WN80)
  dUMP + (6R)-5,10-methylene-5,6,7,8-tetrahydrofolate = 7,8-dihydrofolate + dTMP [RHEA:12104]
